Isopentenyl diphosphate biosynthesis via DXP pathway in Phytohabitans suffuscus

Class: Isoprenoid biosynthesis. Proteins placed by automatic annotation (unreviewed entries).

Sub-pathway: isopentenyl diphosphate from 1-deoxy-D-xylulose 5-phosphate
Step 1 of 6: 1-deoxy-D-xylulose-5-phosphate reductoisomerase (EC 1.1.1.267). Genes: dxr (Psuf_049480, A0A6F8YN98)
  2-C-methyl-D-erythritol 4-phosphate + NADP(+) = 1-deoxy-D-xylulose 5-phosphate + NADPH + H(+) [RHEA:13717]
Step 2 of 6: 2-C-methyl-D-erythritol 4-phosphate cytidylyltransferase (EC 2.7.7.60). Genes: Psuf_029170 (A0A6F8YHI6)
  2-C-methyl-D-erythritol 4-phosphate + CTP + H(+) = 4-CDP-2-C-methyl-D-erythritol + diphosphate [RHEA:13429]
Step 3 of 6: 4-(cytidine 5'-diphospho)-2-C-methyl-D-erythritol kinase (EC 2.7.1.148). Genes: ispE (Psuf_026460, A0A6F8YH19)
  4-CDP-2-C-methyl-D-erythritol + ATP = 4-CDP-2-C-methyl-D-erythritol 2-phosphate + ADP + H(+) [RHEA:18437]
Step 4 of 6: 2-C-methyl-D-erythritol 2,4-cyclodiphosphate synthase (EC 4.6.1.12). Genes: ispF (Psuf_029160, A0A6F8YHT8)
  4-CDP-2-C-methyl-D-erythritol 2-phosphate = 2-C-methyl-D-erythritol 2,4-cyclic diphosphate + CMP [RHEA:23864]
Step 5 of 6: (E)-4-hydroxy-3-methylbut-2-enyl-diphosphate synthase (flavodoxin) (EC 1.17.7.3). Genes: ispG1_1 (Psuf_038540, A0A6F8YKS1), ispG1_2 (Psuf_049500, A0A6F8YNE4)
  (2E)-4-hydroxy-3-methylbut-2-enyl diphosphate + oxidized [flavodoxin] + H2O + 2 H(+) = 2-C-methyl-D-erythritol 2,4-cyclic diphosphate + reduced [flavodoxin] [RHEA:43604]
Step 6 of 6: 4-hydroxy-3-methylbut-2-enyl diphosphate reductase (EC 1.17.7.4). Genes: ispH (Psuf_025020, A0A6F8YGQ1)
  dimethylallyl diphosphate + 2 oxidized [2Fe-2S]-[ferredoxin] + H2O = (2E)-4-hydroxy-3-methylbut-2-enyl diphosphate + 2 reduced [2Fe-2S]-[ferredoxin] + 2 H(+) [RHEA:24825]
  isopentenyl diphosphate + 2 oxidized [2Fe-2S]-[ferredoxin] + H2O = (2E)-4-hydroxy-3-methylbut-2-enyl diphosphate + 2 reduced [2Fe-2S]-[ferredoxin] + 2 H(+) [RHEA:24488]
